Alpha-ribazole biosynthesis in Prauserella shujinwangii

Class: Nucleoside biosynthesis. Proteins placed by automatic annotation (unreviewed entries).

Sub-pathway: alpha-ribazole from 5,6-dimethylbenzimidazole
Step 1 of 2: nicotinate-nucleotide--dimethylbenzimidazole phosphoribosyltransferase (EC 2.4.2.21). Genes: cobT (B0I33_10454, A0A2T0LW38), B0I33_104316 (A0A2T0LX08)
  5,6-dimethylbenzimidazole + nicotinate beta-D-ribonucleotide = alpha-ribazole 5'-phosphate + nicotinate + H(+) [RHEA:11196]
